Propanoate metabolism - Actinomadura graeca
KEGG pathway agra00640
Organism: Actinomadura graeca (Prokaryotes > Bacteria > Actinomycetota > Actinomadura)
Projected from a reference pathway through KEGG orthologs, so not all of it need apply to this organism.
Only part of this genome's gene assignments is listed here.
Class: Metabolism > Carbohydrate metabolism

Propanoyl-CoA metabolism, propanoyl-CoA => succinyl-CoA (module M00741, complete in this genome)
(1) Propanoyl-CoA => (S)-Methylmalonyl-CoA. ATP + Propanoyl-CoA + HCO3- <=> ADP + Orthophosphate + (S)-Methylmalonyl-CoA (R01859, EC 6.4.1.3). Catalysed by acetyl-CoA/propionyl-CoA/long-chain acyl-CoA carboxylase, biotin carboxylase, biotin carboxyl carrier protein: AGRA3207_003048, AGRA3207_004554; propionyl-CoA/long-chain acyl-CoA carboxylase carboxyl transferase subunit: AGRA3207_003022; acyl-CoA carboxylase epsilon subunit: AGRA3207_003023.
(2) (S)-Methylmalonyl-CoA <=> (R)-Methylmalonyl-CoA. (R)-Methylmalonyl-CoA <=> (S)-Methylmalonyl-CoA (R02765, EC 5.1.99.1). Catalysed by methylmalonyl-CoA/ethylmalonyl-CoA epimerase: mce (AGRA3207_002630).
(3) (R)-Methylmalonyl-CoA <=> Succinyl-CoA (R00833, EC 5.4.99.2). Catalysed by methylmalonyl-CoA mutase: AGRA3207_007789, scpA (AGRA3207_007790).

Further reactions
- Propenoyl-CoA <=> 3-Hydroxypropionyl-CoA. 3-Hydroxypropionyl-CoA <=> Propenoyl-CoA + H2O (R03045, EC 4.2.1.17). Catalysed by enoyl-CoA hydratase: AGRA3207_005961.
- (2S,3R)-3-Hydroxybutane-1,2,3-tricarboxylate <=> Succinate. (2S,3R)-3-Hydroxybutane-1,2,3-tricarboxylate <=> Pyruvate + Succinate (R00409, EC 4.1.3.30). Catalysed by isocitrate/methylisocitrate lyase: aceA (AGRA3207_007815).
- Propanoyl-CoA <=> Propionyladenylate. Propionyladenylate + CoA <=> AMP + Propanoyl-CoA (R00926, EC 6.2.1.1, 6.2.1.17). Catalysed by acetyl-CoA synthetase: acs (AGRA3207_004273), AGRA3207_004393; propionyl-CoA synthetase: AGRA3207_000563.
- Propionyladenylate <=> Propanoate. ATP + Propanoate <=> Diphosphate + Propionyladenylate (R01354, EC 6.2.1.1, 6.2.1.17). Catalysed by acetyl-CoA synthetase: acs, AGRA3207_004393; propionyl-CoA synthetase: AGRA3207_000563.
- Thiamin diphosphate + 2-Oxobutanoate => 2-(alpha-Hydroxypropyl)thiamine diphosphate. 2-Oxobutanoate + Thiamin diphosphate <=> 2-(alpha-Hydroxypropyl)thiamine diphosphate + CO2 (R10996, EC 1.2.4.4). Catalysed by 2-oxoisovalerate dehydrogenase E1 component subunit alpha: pdhA (AGRA3207_003795), pdhA (AGRA3207_005324).
- 2-(alpha-Hydroxypropyl)thiamine diphosphate + Enzyme N6-(lipoyl)lysine <=> Enzyme N6-(S-propyldihydrolipoyl)lysine + Thiamin diphosphate (R10997, EC 1.2.4.4). Catalysed by 2-oxoisovalerate dehydrogenase E1 component subunit alpha: pdhA.
- Enzyme N6-(S-propyldihydrolipoyl)lysine => Enzyme N6-(dihydrolipoyl)lysine + Propanoyl-CoA. Propanoyl-CoA + Enzyme N6-(dihydrolipoyl)lysine <=> CoA + Enzyme N6-(S-propyldihydrolipoyl)lysine (R10998, EC 2.3.1.168). Catalysed by 2-oxoisovalerate dehydrogenase E2 component (dihydrolipoyl transacylase): AGRA3207_003797, AGRA3207_005326.
- Enzyme N6-(dihydrolipoyl)lysine => Enzyme N6-(lipoyl)lysine. Enzyme N6-(dihydrolipoyl)lysine + NAD+ <=> Enzyme N6-(lipoyl)lysine + NADH + H+ (R07618, EC 1.8.1.4). Catalysed by dihydrolipoyl dehydrogenase: lpdA (AGRA3207_002497), lpdA (AGRA3207_006700).
- Propanoate <=> Propanoyl phosphate. ATP + Propanoate <=> ADP + Propanoyl phosphate (R01353, EC 2.7.2.1). Catalysed by acetate kinase: AGRA3207_005631.
- beta-Alanine <=> 3-Oxopropanoate. beta-Alanine + 2-Oxoglutarate <=> 3-Oxopropanoate + L-Glutamate (R00908, EC 2.6.1.19). Catalysed by 4-aminobutyrate aminotransferase: AGRA3207_001156; 4-aminobutyrate aminotransferase / (S)-3-amino-2-methylpropionate transaminase / 5-aminovalerate transaminase: gabT (AGRA3207_001801).
- Acetyl-CoA => Malonyl-CoA. ATP + Acetyl-CoA + HCO3- <=> ADP + Orthophosphate + Malonyl-CoA (R00742, EC 6.4.1.2). Catalysed by acetyl-CoA carboxylase, biotin carboxylase subunit: AGRA3207_001924, AGRA3207_002374, AGRA3207_006017; acetyl-CoA carboxylase biotin carboxyl carrier protein: AGRA3207_001925, AGRA3207_002375; acetyl-CoA/propionyl-CoA/long-chain acyl-CoA carboxylase, biotin carboxylase, biotin carboxyl carrier protein: AGRA3207_003048, AGRA3207_004554.
- Succinate <=> Succinyl-CoA. ATP + Succinate + CoA <=> ADP + Orthophosphate + Succinyl-CoA (R00405, EC 6.2.1.5). Catalysed by succinyl-CoA synthetase alpha subunit: sucD (AGRA3207_003100); succinyl-CoA synthetase beta subunit: sucC (AGRA3207_003101).

Modules complete in this genome
- Propanoyl-CoA metabolism, propanoyl-CoA => succinyl-CoA (M00741)
